Cell cycle organisation > mitosis and meiosis > meiotic recombination > meiotic crossover > class II interference-insensitive crossover pathway > MUS81-independent pathway > crosslink repair helicase (HRQ1)
Chenopodium quinoa, MapMan bin assignment (PLAZA 5.0)

Identifier: 13.3.5.5.2.2.3
Parent bin: Cell cycle organisation > mitosis and meiosis > meiotic recombination > meiotic crossover > class II interference-insensitive crossover pathway > MUS81-independent pathway

Genes assigned to this bin (2):
- AUR62032136
- LOC110722235 (uncharacterized ATP-dependent helicase YprA-like)
